One subsystem of 41447 (GEMsforTrophicLevels), a genome-scale metabolic model of Seriola dumerili: 39 reactions and 46 genes.

1. HMR_3822, EC 1.5.1.12
   1-pyrroline-5-carboxylate + 2 H2O + NAD+ => glutamate + H+ + NADH  (mitochondria)
   Genes: aldh4a1

2. HMR_3802, EC 1.4.1.3
   AKG + 2 H+ + NADH + NH3 <=> glutamate + H2O + NAD+  (mitochondria)
   Genes: glud1b
   Evidence: PMID 11254391, 3377777

3. HMR_3804, EC 1.4.1.3
   AKG + 2 H+ + NADPH + NH3 <=> glutamate + H2O + NADP+  (mitochondria)
   Genes: glud1b
   Evidence: PMID 11254391, 3377777

4. HMR_3827, EC 2.6.1.1
   AKG + aspartate <=> glutamate + OAA  (mitochondria)
   Genes: got2
   Evidence: PMID 3207426, 7499788, 7719646

5. HMR_4693, EC 2.6.1.19
   4-aminobutyrate + AKG <=> glutamate + succinate semialdehyde  (mitochondria)
   Genes: abat

6. HMR_4287, EC 1.2.1.16
   H2O + NADP+ + succinate semialdehyde => 2 H+ + NADPH + succinate  (mitochondria)
   Genes: ldha
   Evidence: PMID 4066712, 7814412

7. HMR_4285, EC 1.2.1.24, 1.2.1.16
   H2O + NAD+ + succinate semialdehyde => 2 H+ + NADH + succinate  (mitochondria)
   Genes: aldh5a1 or kiaa0319
   Evidence: PMID 3190233, 656447, 7616245, 7814412

8. Formation of 4-Hydroxy-Butyrate, EC 2.3.1.9
   H+ + NADH + succinate semialdehyde => NAD+ + 4-Hydroxy-Butyrate  (mitochondria)
   Evidence: PMID 9553943, 3126356

9. HMR_3870, EC 1.8.1.7
   GSSG + H+ + NADPH => 2 GSH + NADP+  (mitochondria)
   Genes: gsr
   Evidence: PMID 10708558, 10781871, 1154381, 12821209, 237922, 3003504, 31912, 4380255, 6170346, 8981046, 9621574

10. HMR_3873, EC 6.3.4.16
   2 ATP + CO2 + H2O + NH3 => 2 ADP + carbamoyl-phosphate + 2 H+ + Pi  (mitochondria)
   Genes: cps1
   Evidence: PMID 15897806, 175068, 2893372, 3886433, 4347313, 7248316

11. HMR_8654, EC 6.3.4.16
   2 ATP + HCO3- + NH3 => 2 ADP + carbamoyl-phosphate + H+ + Pi  (mitochondria)
   Genes: cps1

12. HMR_3892, EC 3.5.1.2, 3.5.1.38
   glutamine + H2O => glutamate + H+ + NH3  (mitochondria)
   Genes: ENSSDUG00000007339 or glsb or glsa
   Evidence: PMID 11015561, 11130979, 17267261, 6704422

13. HMR_4118, EC 1.8.1.7
   GSSG + H+ + NADPH => 2 GSH + NADP+  (cytosol)
   Genes: gsr
   Evidence: PMID 10708558, 10781871, 1154381, 12821209, 237922, 3003504, 31912, 4380255, 6170346, 8981046, 9621574

14. HMR_6972, EC 2.3.2.4
   5-oxoproline + GSH <=> gamma-glutamylglutathione  (cytosol)
   Genes: ggctb or ggact
   Evidence: PMID 2570694, 6150932

15. HMR_4197, EC 2.6.1.15, 2.6.1.63
   glutamine + pyruvate => 2-oxoglutaramate + alanine  (mitochondria)
   Genes: aadat or kyat3
   Evidence: PMID 12850267, 1296212, 3003500, 4762917, 4797019, 4822504, 5059882

16. HMR_4115, EC 3.5.1.3
   2-oxoglutaramate + H2O => AKG + H+ + NH3  (mitochondria)
   Genes: nit2
   Evidence: PMID 3003502, 319948, 4436326, 5114531, 894284

17. HMR_3865, EC 2.6.1.1, 2.6.1.7
   3-sulfinoalanine + AKG + H+ => 3-sulfinylpyruvic acid + glutamate  (mitochondria)
   Genes: got2

18. HMR_6780, EC 2.6.1.5, 2.6.1.57, 2.6.1.1
   AKG + tyrosine => 4-hydroxyphenylpyruvate + glutamate  (mitochondria)
   Genes: tat or got2

19. HMR_6968, EC 2.3.1.1
   CoA + H+ + N-acetyl-L-asparagine <=> acetyl-CoA + asparagine  (mitochondria)
   Genes: nags
   Evidence: PMID 12594532, 12459178

20. HMR_8626
   acetyl-CoA + aspartate => CoA + H+ + N-acetyl-L-aspartate  (mitochondria)
   Genes: aspnat

21. HMR_3862, EC 3.4.19.5
   asparagine + H2O => aspartate + H+ + NH3  (mitochondria)
   Genes: aspg or asrgl1

22. HMR_6969, EC 3.5.1.15
   H2O + N-acetyl-L-asparagine <=> acetate + asparagine  (cytosol)
   Genes: LOC111236611 or aspa or LOC111233002
   Evidence: PMID 10837925, 8252036

23. HMR_4172, EC 3.5.1.1, 3.5.1.38
   asparagine + H2O => aspartate + H+ + NH3  (cytosol)
   Genes: aspg or asrgl1
   Evidence: PMID 4311065, 4894450

24. HMR_3811, EC 6.3.4.5
   aspartate + ATP + citrulline => AMP + argininosuccinate + H+ + PPi  (cytosol)
   Genes: ass1
   Evidence: PMID 12055339, 518841, 6194510, 650761, 652976, 7776957

25. HMR_3813, EC 4.3.2.1
   arginine + fumarate <=> argininosuccinate  (cytosol)
   Genes: asl or crcp
   Evidence: PMID 11092456, 12055339

26. HMR_3829, EC 2.6.1.1
   AKG + aspartate <=> glutamate + OAA  (cytosol)
   Genes: got1 or LOC111235841 or got1l1
   Evidence: PMID 3207426, 7499788, 7719646

27. HMR_3890, EC 6.3.1.2
   ATP + glutamate + NH3 => ADP + glutamine + Pi  (cytosol)
   Genes: glula or lgsn or glulb
   Evidence: PMID 11080211, 1356223, 14583610, 16213501, 7595668, 8838581, 9053810

28. HMR_9802, EC 3.5.1.2, 3.5.1.38
   glutamine + H2O => glutamate + H+ + NH3  (cytosol)
   Genes: gls2b or LOC111217302
   Evidence: PMID 11015561, 11130979, 17267261, 6704422

29. HMR_3899, EC 2.6.1.2
   AKG + alanine <=> glutamate + pyruvate  (cytosol)
   Genes: si:ch211-217a12.1 or gpt
   Evidence: PMID 15663181, 2088925, 454616

30. HMR_4690, EC 4.1.1.15
   glutamate + H+ => 4-aminobutyrate + CO2  (cytosol)
   Genes: LOC111228750 or gad2 or gad1

31. HMR_6970, EC 2.6.1.2
   (S)-2-aminobutanoate + AKG <=> 2-oxobutyrate + glutamate  (cytosol)
   Genes: si:ch211-217a12.1 or gpt
   Evidence: PMID 6820415

32. HMR_4196, EC 2.6.1.15, 2.6.1.63
   glutamine + pyruvate => 2-oxoglutaramate + alanine  (cytosol)
   Genes: kyat1
   Evidence: PMID 12850267, 1296212, 3003500, 4762917, 4797019, 4822504, 5059882

33. HMR_4114, EC 3.5.1.3
   2-oxoglutaramate + H2O => AKG + H+ + NH3  (cytosol)
   Genes: nit2
   Evidence: PMID 3003502, 319948, 4436326, 5114531, 894284

34. HMR_7642
   D-alanine <=> alanine  (cytosol)
   Genes: plpbp

35. HMR_3903, EC 6.3.5.4
   aspartate + ATP + glutamine + H2O => AMP + asparagine + glutamate + H+ + PPi  (cytosol)
   Genes: asns
   Evidence: PMID 4216348

36. HMR_3831, EC 4.3.1.1
   aspartate => fumarate + H+ + NH3  (cytosol)
   Genes: fh

37. HMR_6971, EC 2.3.2.4
   (S)-2-aminobutanoate + 5-oxoproline <=> gamma-L-glutamyl-L-alpha-aminobutyrate  (cytosol)
   Genes: ggctb or ggact
   Evidence: PMID 2570694, 6150932

38. HMR_7641, EC 1.4.3.1
   D-aspartate + H2O + O2 => H+ + H2O2 + NH3 + OAA  (peroxisome)
   Genes: ddo

39. HMR_8628, EC 3.5.1.15
   H2O + N-acetyl-L-aspartate => acetate + aspartate  (cytosol)
   Genes: LOC111236611 or aspa or LOC111233002

Genes: glud1b, ass1, asl, crcp, aldh4a1, got2, got1, LOC111235841, got1l1, fh, aspg, asrgl1, gsr, cps1, glula, lgsn, glulb, ENSSDUG00000007339, glsb, glsa, gls2b, LOC111217302, si:ch211-217a12.1, gpt, asns, nit2, kyat1, aadat, kyat3, ldha, LOC111228750, gad2, gad1, abat, tat, nags, LOC111236611, aspa, LOC111233002, ggctb, ggact, ddo, plpbp, aspnat, aldh5a1, kiaa0319

Subsystem: Alanine, aspartate and glutamate metabolism